A KEGG organism pathway
Organism: Rhodococcus pyridinivorans SB3094 (Prokaryotes > Bacteria > Actinomycetota > Rhodococcus)
Derived from the reference map by orthology, which does not show that the pathway is active here.

[Reaction sequence 1]
Step 1: L-Glutamate => 4-Aminobutanoate. L-Glutamate <=> 4-Aminobutanoate + CO2 (R00261, EC 4.1.1.15). Catalysed by glutamate decarboxylase: Y013_06815.
Step 2: 4-Aminobutanoate <=> Succinate semialdehyde. 4-Aminobutanoate + 2-Oxoglutarate <=> Succinate semialdehyde + L-Glutamate (R01648, EC 2.6.1.19). Catalysed by 4-aminobutyrate aminotransferase: Y013_19050.
Step 3: Succinate semialdehyde => Succinate. Succinate semialdehyde + NAD+ + H2O <=> Succinate + NADH + H+ (R00713, EC 1.2.1.16). Catalysed by succinate-semialdehyde dehydrogenase / glutarate-semialdehyde dehydrogenase: Y013_03120, Y013_12775, gabD2 (Y013_17010), Y013_21120. Alternatively: Succinate semialdehyde + NADP+ + H2O <=> Succinate + NADPH + H+ (R00714, EC 1.2.1.16, 1.2.1.79). Catalysed by succinate-semialdehyde dehydrogenase / glutarate-semialdehyde dehydrogenase: Y013_03120, Y013_12775, gabD2, Y013_21120.

[Reaction sequence 2 (genes listed for only part of it)]
Step 1: Acetyl-CoA <=> Acetoacetyl-CoA. 2 Acetyl-CoA <=> CoA + Acetoacetyl-CoA (R00238, EC 2.3.1.9). Catalysed by acetyl-CoA C-acetyltransferase: Y013_00075, Y013_11485, Y013_13405, Y013_18180, Y013_19210, Y013_19405, Y013_21490, Y013_24230.
Step 2: Acetoacetyl-CoA + Acetyl-CoA => (S)-3-Hydroxy-3-methylglutaryl-CoA. Reaction R01978. No gene is listed for this step.
Step 3: (S)-3-Hydroxy-3-methylglutaryl-CoA => Acetoacetate + Acetyl-CoA. (S)-3-Hydroxy-3-methylglutaryl-CoA <=> Acetyl-CoA + Acetoacetate (R01360, EC 4.1.3.4). Catalysed by hydroxymethylglutaryl-CoA lyase: Y013_23280.
Step 4: Acetoacetate <=> (R)-3-Hydroxybutanoate. (R)-3-Hydroxybutanoate + NAD+ <=> Acetoacetate + NADH + H+ (R01361, EC 1.1.1.30). Catalysed by 3-hydroxybutyrate dehydrogenase: Y013_18000.
Step 5: From the product of step 3: Acetoacetate => Acetone. Reaction R01366. No gene is listed for this step.

[Further reactions]
  Acetoacetate <=> Acetoacetyl-CoA. Succinyl-CoA + Acetoacetate <=> Succinate + Acetoacetyl-CoA (R00410, EC 2.8.3.5). Catalysed by 3-oxoacid CoA-transferase subunit A: Y013_13385, Y013_15635; 3-oxoacid CoA-transferase subunit B: Y013_13380, Y013_15630.
  Acetoacetate => Acetoacetyl-CoA. ATP + Acetoacetate + CoA <=> AMP + Diphosphate + Acetoacetyl-CoA (R01357, EC 6.2.1.16). Catalysed by acetoacetyl-CoA synthetase: Y013_08695.
  Propan-2-ol <=> Acetone. Propan-2-ol + NAD+ <=> Acetone + NADH + H+ (R10703, EC 1.1.1.-). Catalysed by alcohol dehydrogenase: Y013_23525.
  Acetone => Methyl acetate. Acetone + NADPH + H+ + Oxygen <=> Methyl acetate + NADP+ + H2O (R10704, EC 1.14.13.226). Catalysed by acetone monooxygenase (methyl acetate-forming): Y013_12765.
  Methyl acetate => Methanol. Methyl acetate + H2O <=> Acetate + Methanol (R10705, EC 3.1.1.114). Catalysed by methyl acetate hydrolase: Y013_12745.
  Succinate <=> Fumarate. Quinone + Succinate <=> Hydroquinone + Fumarate (R02164, EC 1.3.5.1). Catalysed by succinate dehydrogenase flavoprotein subunit: sdhA (Y013_05560), Y013_08020; succinate dehydrogenase iron-sulfur subunit: Y013_05555, Y013_08025; succinate dehydrogenase cytochrome b subunit: Y013_08010; succinate dehydrogenase membrane anchor subunit: Y013_08015.
  Pyruvate => (S)-2-Acetolactate. (S)-2-Acetolactate + CO2 <=> 2 Pyruvate (R00226, EC 2.2.1.6). Catalysed by acetolactate synthase I/II/III large subunit: Y013_06735; acetolactate synthase I/III small subunit: Y013_06730.
  (R)-Acetoin <=> (R,R)-Butane-2,3-diol. (R,R)-Butane-2,3-diol + NAD+ <=> (R)-Acetoin + NADH + H+ (R02946, EC 1.1.1.4). Catalysed by (R,R)-butanediol dehydrogenase / meso-butanediol dehydrogenase / diacetyl reductase: Y013_12610; meso-butanediol dehydrogenase / (S,S)-butanediol dehydrogenase / diacetyl reductase: Y013_12615.
  Diacetyl => (R)-Acetoin. (R)-Acetoin + NAD+ <=> Diacetyl + NADH + H+ (R02855, EC 1.1.1.303). Catalysed by (R,R)-butanediol dehydrogenase / meso-butanediol dehydrogenase / diacetyl reductase: Y013_12610; meso-butanediol dehydrogenase / (S,S)-butanediol dehydrogenase / diacetyl reductase: Y013_12615.
  Diacetyl => (S)-Acetoin. Diacetyl + NADH + H+ <=> (S)-Acetoin + NAD+ (R09078, EC 1.1.1.304). Catalysed by meso-butanediol dehydrogenase / (S,S)-butanediol dehydrogenase / diacetyl reductase: Y013_12615.
  (S)-Acetoin <=> (S,S)-Butane-2,3-diol. (S,S)-Butane-2,3-diol + NAD+ <=> (S)-Acetoin + NADH + H+ (R03707, EC 1.1.1.76). Catalysed by meso-butanediol dehydrogenase / (S,S)-butanediol dehydrogenase / diacetyl reductase: Y013_12615.
  Pyruvate => Acetyl-CoA. 2 Reduced ferredoxin + Acetyl-CoA + CO2 + 2 H+ <=> 2 Oxidized ferredoxin + Pyruvate + CoA (R01196, EC 1.2.7.11). Catalysed by 2-oxoglutarate/2-oxoacid ferredoxin oxidoreductase subunit alpha: Y013_11835; 2-oxoglutarate/2-oxoacid ferredoxin oxidoreductase subunit beta: Y013_11830.
  Butanal => Butanoyl-CoA. Butanal + CoA + NAD+ <=> Butanoyl-CoA + NADH + H+ (R01172, EC 1.2.1.10). Catalysed by acetaldehyde dehydrogenase: Y013_12500, Y013_15610.
  Crotonoyl-CoA <=> (S)-3-Hydroxybutanoyl-CoA. (S)-3-Hydroxybutanoyl-CoA <=> Crotonoyl-CoA + H2O (R03026, EC 4.2.1.150, 4.2.1.17). Catalysed by enoyl-CoA hydratase: Y013_06925, Y013_24455; short-chain-enoyl-CoA hydratase: Y013_22450; 3-hydroxyacyl-CoA dehydrogenase / enoyl-CoA hydratase / 3-hydroxybutyryl-CoA epimerase: Y013_18185.
  (S)-3-Hydroxybutanoyl-CoA <=> Acetoacetyl-CoA. (S)-3-Hydroxybutanoyl-CoA + NAD+ <=> Acetoacetyl-CoA + NADH + H+ (R01975, EC 1.1.1.35). Catalysed by 3-hydroxyacyl-CoA dehydrogenase / enoyl-CoA hydratase / 3-hydroxybutyryl-CoA epimerase: Y013_18185.
  (S)-3-Hydroxybutanoyl-CoA <=> Acetoacetyl-CoA. (S)-3-Hydroxybutanoyl-CoA + NADP+ <=> Acetoacetyl-CoA + NADPH + H+ (R01976, EC 1.1.1.157). Catalysed by 3-hydroxybutyryl-CoA dehydrogenase: Y013_07145, Y013_09755, Y013_12180.
  (S)-3-Hydroxybutanoyl-CoA <=> (R)-3-Hydroxybutanoyl-CoA (R03276, EC 5.1.2.3). Catalysed by 3-hydroxyacyl-CoA dehydrogenase / enoyl-CoA hydratase / 3-hydroxybutyryl-CoA epimerase: Y013_18185.
  (R)-3-Hydroxybutanoyl-CoA <=> Poly-beta-hydroxybutyrate. n (R)-3-Hydroxybutanoyl-CoA <=> Poly-beta-hydroxybutyrate + n CoA (R04254, EC 2.3.1.304). Catalysed by poly[(R)-3-hydroxyalkanoate] polymerase subunit PhaC: Y013_05435.
  Maleic acid <=> Fumarate (R01087, EC 5.2.1.1). Catalysed by maleate isomerase: Y013_19070.
  2-Hydroxyglutarate <=> 2-Hydroxyglutaryl-CoA. Acetyl-CoA + 2-Hydroxyglutarate <=> Acetate + 2-Hydroxyglutaryl-CoA (R04000, EC 2.8.3.12). Catalysed by glutaconate CoA-transferase, subunit A: Y013_11870; glutaconate CoA-transferase, subunit B: Y013_11875.
  Succinyl-CoA <=> Succinate. Succinyl-CoA + Acetate <=> Acetyl-CoA + Succinate (R10343, EC 2.8.3.18). Catalysed by succinyl-CoA:acetate CoA-transferase: Y013_00860.
  meso-2,3-Butanediol <=> (S)-Acetoin. meso-2,3-Butanediol + NAD+ <=> (S)-Acetoin + NADH + H+ (R10504, EC 1.1.1.-). Catalysed by (R,R)-butanediol dehydrogenase / meso-butanediol dehydrogenase / diacetyl reductase: Y013_12610.
  meso-2,3-Butanediol <=> (R)-Acetoin. meso-2,3-Butanediol + NAD+ <=> (R)-Acetoin + NADH + H+ (R10505, EC 1.1.1.-). Catalysed by meso-butanediol dehydrogenase / (S,S)-butanediol dehydrogenase / diacetyl reductase: Y013_12615.

Name of this pathway: Butanoate metabolism - Rhodococcus pyridinivorans SB3094
KEGG pathway rpy00650
Class: Metabolism > Carbohydrate metabolism

[Modules complete in this genome]
  GABA (gamma-Aminobutyrate) shunt (M00027)
